USP24: predicted functional interactions
Reactome functional interaction network. Organism: Homo sapiens.

USP24 has a predicted functional interaction (classifier score) with COPS5 (0.88), USP28 (0.89), USP34 (0.90), USP40 (0.94), USP42 (0.93), USP45 (0.89), USP7 (0.89).